Pathway: Aminobenzoate degradation - Pseudomonas antarctica
KEGG pathway panr00627
Organism: Pseudomonas antarctica (Prokaryotes > Bacteria > other Gammaproteobacteria > Pseudomonas)
The steps and any description are KEGG's general ones. This genome's genes are matched to them by orthology.
Class: Metabolism > Xenobiotics biodegradation and metabolism

## Anthranilate degradation, anthranilate => catechol (module M00637, complete in this genome)
1) Anthranilate => Catechol. Anthranilate + Oxygen + NADH + H+ <=> Catechol + Ammonia + CO2 + NAD+ (R00823, EC 1.14.12.1). Catalysed by anthranilate 1,2-dioxygenase (deaminating, decarboxylating) large subunit: A7J50_4940; anthranilate 1,2-dioxygenase (deaminating, decarboxylating) small subunit: A7J50_4941; anthranilate 1,2-dioxygenase reductase component: A7J50_4942. Alternatively: Anthranilate + Oxygen + NADPH + H+ <=> Catechol + Ammonia + CO2 + NADP+ (R00825, EC 1.14.12.1). Catalysed by anthranilate 1,2-dioxygenase (deaminating, decarboxylating) large subunit: A7J50_4940; anthranilate 1,2-dioxygenase (deaminating, decarboxylating) small subunit: A7J50_4941; anthranilate 1,2-dioxygenase reductase component: A7J50_4942.

## Further reactions
- Phenol => 4-Hydroxybenzoate. 4-Hydroxybenzoate <=> Phenol + CO2 (R01238, EC 4.1.1.61). Catalysed by flavin prenyltransferase: A7J50_5153.
- Crotonoyl-CoA => (S)-3-Hydroxybutanoyl-CoA. (S)-3-Hydroxybutanoyl-CoA <=> Crotonoyl-CoA + H2O (R03026, EC 4.2.1.17). Catalysed by enoyl-CoA hydratase: A7J50_2975.
- Benzonitrile => Benzoate. Benzonitrile + 2 H2O <=> Benzoate + Ammonia (R05591, EC 3.5.5.1). Catalysed by nitrilase: A7J50_3230.
- Benzamide => Benzoate. Benzamide + H2O <=> Benzoate + Ammonia (R05590, EC 3.5.1.4). Catalysed by amidase: A7J50_2728, A7J50_3160, A7J50_3281.

## Modules complete in this genome
- Anthranilate degradation, anthranilate => catechol (M00637)
